Pathway: Ascorbate and aldarate metabolism - Trabulsiella odontotermitis
KEGG pathway toe00053
Organism: Trabulsiella odontotermitis (Prokaryotes > Bacteria > Enterobacteria > Trabulsiella)
Derived from the reference map by orthology, which does not show that the pathway is active here.
Class: Metabolism > Carbohydrate metabolism

Ascorbate degradation, ascorbate => D-xylulose-5P (module M00550, complete in this genome)
1. Ascorbate => L-Ascorbate 6-phosphate. Protein N(pi)-phospho-L-histidine + Ascorbate <=> Protein histidine + L-Ascorbate 6-phosphate (R07671, EC 2.7.1.194). Catalysed by ascorbate PTS system EIIA or EIIAB component: QMG90_07510, ulaC (QMG90_19485); ascorbate PTS system EIIB component: QMG90_07515, ulaB (QMG90_19490); ascorbate PTS system EIIC component: QMG90_07520, ulaA (QMG90_19495).
2. L-Ascorbate 6-phosphate => 3-Dehydro-L-gulonate 6-phosphate. L-Ascorbate 6-phosphate + H2O <=> 3-Dehydro-L-gulonate 6-phosphate (R07677, EC 3.1.1.-). Catalysed by L-ascorbate 6-phosphate lactonase: ulaG (QMG90_19500).
3. 3-Dehydro-L-gulonate 6-phosphate => L-Xylulose 5-phosphate. 3-Dehydro-L-gulonate 6-phosphate + H+ <=> L-Xylulose 5-phosphate + CO2 (R07125, EC 4.1.1.85). Catalysed by 3-dehydro-L-gulonate-6-phosphate decarboxylase: QMG90_19480.
4. L-Xylulose 5-phosphate => L-Ribulose 5-phosphate. L-Ribulose 5-phosphate <=> L-Xylulose 5-phosphate (R03244, EC 5.1.3.22). Catalysed by L-ribulose-5-phosphate 3-epimerase: QMG90_19475.
5. L-Ribulose 5-phosphate <=> D-Xylulose 5-phosphate (R05850, EC 5.1.3.4). Catalysed by L-ribulose-5-phosphate 4-epimerase: araD (QMG90_17895), QMG90_19470.

UDP-GlcA/GalA biosynthesis, UDP-Glc => UDP-GlcA => UDP-GalA (module M00999, complete in this genome)
1. UDP-glucose => UDP-glucuronate. UDP-glucose + H2O + 2 NAD+ <=> UDP-glucuronate + 2 NADH + 2 H+ (R00286, EC 1.1.1.22). Catalysed by UDPglucose 6-dehydrogenase: ugd (QMG90_13785).
2. UDP-glucuronate <=> UDP-D-galacturonate (R01385, EC 5.1.3.6). Catalysed by UDP-glucuronate 4-epimerase: QMG90_13780.

Further reactions
  L-Galactose => L-Galactono-1,4-lactone. L-Galactose + NAD+ <=> L-Galactono-1,4-lactone + NADH + H+ (R07675, EC 1.1.1.122). Catalysed by D-threo-aldose 1-dehydrogenase: QMG90_04855.
  D-Glucuronolactone <=> D-Glucarate. D-Glucuronolactone + NAD+ + 2 H2O <=> D-Glucarate + NADH + H+ (R02957, EC 1.2.1.3). Catalysed by aldehyde dehydrogenase (NAD+): QMG90_02975.
  D-Glucarate <=> 5-Dehydro-4-deoxy-D-glucarate. D-Glucarate <=> 5-Dehydro-4-deoxy-D-glucarate + H2O (R02752, EC 4.2.1.40). Catalysed by glucarate dehydratase: gudD (QMG90_05430).
  2,5-Dioxopentanoate <=> 2-Oxoglutarate. 2,5-Dioxopentanoate + NADP+ + H2O <=> 2-Oxoglutarate + NADPH + H+ (R00264, EC 1.2.1.3). Catalysed by aldehyde dehydrogenase (NAD+): QMG90_02975.
  5-Dehydro-4-deoxy-D-glucarate <=> 2-Hydroxy-3-oxopropanoate + Pyruvate. 5-Dehydro-4-deoxy-D-glucarate <=> Pyruvate + 2-Hydroxy-3-oxopropanoate (R02754, EC 4.1.2.20). Catalysed by 2-dehydro-3-deoxyglucarate aldolase: garL (QMG90_18875).
  2-Hydroxy-3-oxopropanoate + Pyruvate <=> 2-Dehydro-3-deoxy-D-glucarate (R03277, EC 4.1.2.20). Catalysed by 2-dehydro-3-deoxyglucarate aldolase: garL.
  D-Glucarate <=> 2-Dehydro-3-deoxy-D-glucarate. D-Glucarate <=> 2-Dehydro-3-deoxy-D-glucarate + H2O (R08056, EC 4.2.1.40). Catalysed by glucarate dehydratase: gudD.
  D-Galactaro-1,4-lactone <=> 5-Dehydro-4-deoxy-D-glucarate (R10847, EC 5.5.1.27). Catalysed by D-galactarolactone cycloisomerase: QMG90_04975.
  D-Galactarate <=> 5-Dehydro-4-deoxy-D-glucarate. D-Galactarate <=> 5-Dehydro-4-deoxy-D-glucarate + H2O (R05608, EC 4.2.1.42). Catalysed by galactarate dehydratase: garD (QMG90_18885); L-talarate/galactarate dehydratase: QMG90_02440.

Modules complete in this genome
  Ascorbate degradation, ascorbate => D-xylulose-5P (M00550)
  UDP-GlcA/GalA biosynthesis, UDP-Glc => UDP-GlcA => UDP-GalA (M00999)
